A KEGG organism pathway
Organism: Winmispira thermophila DSM 6192 (Prokaryotes > Bacteria > Spirochaetota > Winmispira)
The steps and any description are KEGG's general ones. This genome's genes are matched to them by orthology.

[Genes]
- mutS (STHERM_c11230): DNA mismatch repair protein MutS [K03555]
- STHERM_c17000: hypothetical protein [K07456]
- mutL (STHERM_c06630): DNA mismatch repair protein MutL [K03572]
- STHERM_c07940: hypothetical protein [K03657; EC 5.6.2.4]
- STHERM_c21210: DNA helicase [K03657; EC 5.6.2.4]
- STHERM_c09590: exodeoxyribonuclease VII, large subunit [K03601; EC 3.1.11.6]
- STHERM_c09580: hypothetical protein [K03602; EC 3.1.11.6]
- STHERM_c06530: single-stranded-DNA-specific exonuclease [K07462; EC 3.1.-.-]
- STHERM_c13180: single-strand binding protein [K03111]
- STHERM_c08090: DNA polymerase III subunit alpha [K02337; EC 2.7.7.7]
- dnaN (STHERM_c00020): DNA polymerase III, beta subunit [K02338; EC 2.7.7.7]
- STHERM_c22350: hypothetical protein [K02343; EC 2.7.7.7]
- STHERM_c22020: hypothetical protein [K02340; EC 2.7.7.7]
- STHERM_c05420: DNA polymerase III domain protein [K02341; EC 2.7.7.7]
- STHERM_c11930: hypothetical protein [K02342; EC 2.7.7.7]
- STHERM_c08170: DNA ligase [K01972; EC 6.5.1.2]

This pathway is Mismatch repair - Winmispira thermophila DSM 6192.
KEGG pathway sta03430
Class: Genetic Information Processing > Replication and repair
